A KEGG organism pathway
Organism: Chitinophaga agri (Prokaryotes > Bacteria > Bacteroidota > Chitinophaga)
Genes are placed on KEGG's reference pathway by orthology. The organism may not use every step.

Reaction sequence 1
Step 1: D-Ribulose 5-phosphate <=> D-Arabinose 5-phosphate. D-Arabinose 5-phosphate <=> D-Ribulose 5-phosphate (R01530, EC 5.3.1.13). Catalysed by arabinose-5-phosphate isomerase: GWR21_19455.
Step 2: D-Arabinose 5-phosphate => 3-Deoxy-D-manno-octulosonate 8-phosphate. 3-Deoxy-D-manno-octulosonate 8-phosphate + Orthophosphate <=> Phosphoenolpyruvate + D-Arabinose 5-phosphate + H2O (R03254, EC 2.5.1.55). Catalysed by 2-dehydro-3-deoxyphosphooctonate aldolase (KDO 8-P synthase): kdsA (GWR21_25550).
Step 3: 3-Deoxy-D-manno-octulosonate 8-phosphate => 3-Deoxy-D-manno-octulosonate. 3-Deoxy-D-manno-octulosonate 8-phosphate + H2O <=> 3-Deoxy-D-manno-octulosonate + Orthophosphate (R03350, EC 3.1.3.45). Catalysed by 3-deoxy-D-manno-octulosonate 8-phosphate phosphatase (KDO 8-P phosphatase): GWR21_25190.
Step 4: 3-Deoxy-D-manno-octulosonate => CMP-3-deoxy-D-manno-octulosonate. CTP + 3-Deoxy-D-manno-octulosonate <=> Diphosphate + CMP-3-deoxy-D-manno-octulosonate (R03351, EC 2.7.7.38). Catalysed by 3-deoxy-manno-octulosonate cytidylyltransferase (CMP-KDO synthetase): kdsB (GWR21_19590).

Reaction sequence 2
Step 1: D-Glucose 1-phosphate => dTDP-glucose. dTTP + D-Glucose 1-phosphate <=> Diphosphate + dTDP-glucose (R02328, EC 2.7.7.24). Catalysed by glucose-1-phosphate thymidylyltransferase: GWR21_15830, rfbA (GWR21_16710).
Step 2: dTDP-glucose => dTDP-4-oxo-6-deoxy-D-glucose. dTDP-glucose <=> dTDP-4-oxo-6-deoxy-D-glucose + H2O (R06513, EC 4.2.1.46). Catalysed by dTDP-glucose 4,6-dehydratase: rfbB (GWR21_23020), GWR21_23025.
Step 3: dTDP-4-oxo-6-deoxy-D-glucose <=> dTDP-4-dehydro-beta-L-rhamnose (R06514, EC 5.1.3.13). Catalysed by dTDP-4-dehydrorhamnose 3,5-epimerase: rfbC (GWR21_23015).
Step 4: dTDP-4-dehydro-beta-L-rhamnose => dTDP-L-rhamnose. dTDP-L-rhamnose + NADP+ <=> dTDP-4-dehydro-beta-L-rhamnose + NADPH + H+ (R02777, EC 1.1.1.133). Catalysed by dTDP-4-dehydrorhamnose reductase: rfbD (GWR21_23010), GWR21_26880.

Reaction sequence 3
Step 1: UDP-N-acetyl-alpha-D-glucosamine => UDP-2-acetamido-2,6-dideoxy-beta-L-arabino-hexos-4-ulose. UDP-N-acetyl-alpha-D-glucosamine <=> UDP-2-acetamido-2,6-dideoxy-beta-L-arabino-hexos-4-ulose + H2O (R09697, EC 4.2.1.115). Catalysed by UDP-N-acetylglucosamine 4,6-dehydratase: GWR21_01115.
Step 2: UDP-2-acetamido-2,6-dideoxy-beta-L-arabino-hexos-4-ulose <=> UDP-2-acetamido-2,6-dideoxy-beta-L-lyxo-4-hexulose (R12553, EC 1.1.1.367). Catalysed by UDP-2-acetamido-2,6-beta-L-arabino-hexul-4-ose reductase: GWR21_01125.
Step 3: UDP-2-acetamido-2,6-dideoxy-beta-L-lyxo-4-hexulose => UDP-2-acetamido-2,6-dideoxy-beta-L-talose. UDP-2-acetamido-2,6-dideoxy-beta-L-lyxo-4-hexulose + NADPH + H+ <=> UDP-2-acetamido-2,6-dideoxy-beta-L-talose + NADP+ (R12552, EC 1.1.1.367). Catalysed by UDP-2-acetamido-2,6-beta-L-arabino-hexul-4-ose reductase: GWR21_01125.
Step 4: UDP-2-acetamido-2,6-dideoxy-beta-L-talose <=> UDP-N-acetyl-beta-L-fucosamine (R10676, EC 5.1.3.28). Catalysed by UDP-N-acetyl-L-fucosamine synthase: wecB (GWR21_01130).

Reaction sequence 4
Step 1: Sedoheptulose 7-phosphate <=> D-glycero-alpha-D-manno-Heptose 7-phosphate (R09769, EC 5.3.1.28). Catalysed by D-sedoheptulose 7-phosphate isomerase: GWR21_07430.
Step 2: D-glycero-alpha-D-manno-Heptose 7-phosphate => D-glycero-alpha-D-manno-Heptose 1,7-bisphosphate. D-glycero-alpha-D-manno-Heptose 7-phosphate + ATP <=> D-glycero-alpha-D-manno-Heptose 1,7-bisphosphate + ADP (R09770, EC 2.7.1.168). Catalysed by D-glycero-alpha-D-manno-heptose-7-phosphate kinase: GWR21_07425.
Step 3: D-glycero-alpha-D-manno-Heptose 1,7-bisphosphate => D-glycero-alpha-D-manno-Heptose 1-phosphate. D-glycero-alpha-D-manno-Heptose 1,7-bisphosphate + H2O <=> D-glycero-alpha-D-manno-Heptose 1-phosphate + Orthophosphate (R09771, EC 3.1.3.83). Catalysed by D-glycero-D-manno-heptose 1,7-bisphosphate phosphatase: GWR21_07440, GWR21_30925.
Step 4: D-glycero-alpha-D-manno-Heptose 1-phosphate => GDP-D-glycero-alpha-D-manno-heptose. D-glycero-alpha-D-manno-Heptose 1-phosphate + GTP <=> GDP-D-glycero-alpha-D-manno-heptose + Diphosphate (R09772, EC 2.7.7.71). Catalysed by D-glycero-alpha-D-manno-heptose 1-phosphate guanylyltransferase: GWR21_07435.

Reaction sequence 5
Step 1: GDP-mannose => GDP-4-dehydro-6-deoxy-D-mannose. GDP-mannose <=> GDP-4-dehydro-6-deoxy-D-mannose + H2O (R00888, EC 4.2.1.47). Catalysed by GDPmannose 4,6-dehydratase: gmd (GWR21_21055), gmd (GWR21_27070).
Step 2: GDP-4-dehydro-6-deoxy-D-mannose => GDP-L-fucose. GDP-L-fucose + NADP+ <=> GDP-4-dehydro-6-deoxy-D-mannose + NADPH + H+ (R05692, EC 1.1.1.271). Catalysed by GDP-L-fucose synthase: GWR21_21060, GWR21_27060.

Reaction sequence 6 (genes listed for only part of it)
Step 1: Sedoheptulose 7-phosphate <=> D-glycero-beta-D-manno-Heptose 7-phosphate (R05645, EC 5.3.1.28). Catalysed by D-sedoheptulose 7-phosphate isomerase: GWR21_07430.
Step 2: D-glycero-beta-D-manno-Heptose 7-phosphate => D-glycero-beta-D-manno-Heptose 1,7-bisphosphate. ATP + D-glycero-beta-D-manno-Heptose 7-phosphate <=> ADP + D-glycero-beta-D-manno-Heptose 1,7-bisphosphate (R05646, EC 2.7.1.167). Catalysed by D-beta-D-heptose 7-phosphate kinase / D-beta-D-heptose 1-phosphate adenosyltransferase: rfaE2 (GWR21_30930).
Step 3: D-glycero-beta-D-manno-Heptose 1,7-bisphosphate => D-glycero-beta-D-manno-Heptose 1-phosphate. D-glycero-beta-D-manno-Heptose 1,7-bisphosphate + H2O <=> D-glycero-beta-D-manno-Heptose 1-phosphate + Orthophosphate (R05647, EC 3.1.3.82). Catalysed by D-glycero-D-manno-heptose 1,7-bisphosphate phosphatase: GWR21_07440, GWR21_30925.
Step 4: D-glycero-beta-D-manno-Heptose 1-phosphate => ADP-D-glycero-beta-D-manno-heptose. ATP + D-glycero-beta-D-manno-Heptose 1-phosphate <=> Diphosphate + ADP-D-glycero-beta-D-manno-heptose (R05644, EC 2.7.7.70). Catalysed by D-beta-D-heptose 7-phosphate kinase / D-beta-D-heptose 1-phosphate adenosyltransferase: rfaE2.
Step 5: ADP-D-glycero-beta-D-manno-heptose => ADP-L-glycero-beta-D-manno-heptose. Reaction R05176. No gene is listed for this step.

Reaction sequence 7 (genes listed for only part of it)
Step 1: UDP-N-acetyl-alpha-D-glucosamine => UDP-N-acetyl-2-amino-2-deoxy-D-glucuronate. UDP-N-acetyl-alpha-D-glucosamine + 2 NAD+ + H2O <=> UDP-N-acetyl-2-amino-2-deoxy-D-glucuronate + 2 NADH + 2 H+ (R00421, EC 1.1.1.136). Catalysed by UDP-N-acetyl-D-glucosamine/UDP-N-acetyl-D-galactosamine dehydrogenase: GWR21_01195.
Step 2: UDP-N-acetyl-2-amino-2-deoxy-D-glucuronate <=> UDP-N-acetyl-D-galactosaminuronic acid. Reaction R08706. No gene is listed for this step.
Step 3: From the substrate of step 1: UDP-N-acetyl-alpha-D-glucosamine => UDP-N-acetyl-D-galactosamine. Reaction R00418. No gene is listed for this step.
Step 4: UDP-N-acetyl-D-galactosamine => UDP-N-acetyl-D-galactosaminuronic acid. UDP-N-acetyl-D-galactosamine + 2 NAD+ + H2O <=> UDP-N-acetyl-D-galactosaminuronic acid + 2 NADH + 2 H+ (R06894, EC 1.1.1.-). Catalysed by UDP-N-acetyl-D-glucosamine/UDP-N-acetyl-D-galactosamine dehydrogenase: GWR21_01195.

Reaction sequence 8 (genes listed for only part of it)
Step 1: UDP-N,N'-diacetylbacillosamine => 2,4-Diacetamido-2,4,6-trideoxy-D-mannopyranose. Reaction R10187. No gene is listed for this step.
Step 2: 2,4-Diacetamido-2,4,6-trideoxy-D-mannopyranose => N,N'-Diacetyllegionaminate. 2,4-Diacetamido-2,4,6-trideoxy-D-mannopyranose + Phosphoenolpyruvate + H2O <=> N,N'-Diacetyllegionaminate + Orthophosphate (R10304, EC 2.5.1.101). Catalysed by N,N'-diacetyllegionaminate synthase: neuB (GWR21_01080), neuB (GWR21_20995).
Step 3: N,N'-Diacetyllegionaminate => CMP-N,N'-diacetyllegionaminate. CTP + N,N'-Diacetyllegionaminate <=> CMP-N,N'-diacetyllegionaminate + Diphosphate (R10182, EC 2.7.7.82). Catalysed by CMP-N,N'-diacetyllegionaminic acid synthase: GWR21_21010.

Further reactions
  UDP-glucose => UDP-glucuronate. UDP-glucose + H2O + 2 NAD+ <=> UDP-glucuronate + 2 NADH + 2 H+ (R00286, EC 1.1.1.22). Catalysed by UDPglucose 6-dehydrogenase: GWR21_23030, GWR21_27065.
  CDP-4-dehydro-6-deoxy-D-glucose => CDP-4-dehydro-3,6-dideoxy-D-glucose. CDP-4-dehydro-3,6-dideoxy-D-glucose + NAD+ + H2O <=> CDP-4-dehydro-6-deoxy-D-glucose + NADH + H+ (R03391, EC 1.17.1.1). Catalysed by CDP-4-dehydro-6-deoxyglucose reductase, E3: GWR21_17700.
  CDP-4-dehydro-6-deoxy-D-glucose => CDP-4-dehydro-3,6-dideoxy-D-glucose. CDP-4-dehydro-3,6-dideoxy-D-glucose + NADP+ + H2O <=> CDP-4-dehydro-6-deoxy-D-glucose + NADPH + H+ (R03392, EC 1.17.1.1). Catalysed by CDP-4-dehydro-6-deoxyglucose reductase, E3: GWR21_17700.
  UDP-2-acetamido-2-deoxy-alpha-D-ribo-hex-3-uluronate => UDP-2-acetamido-3-amino-2,3-dideoxy-alpha-D-glucuronate. UDP-2-acetamido-2-deoxy-alpha-D-ribo-hex-3-uluronate + L-Glutamate <=> UDP-2-acetamido-3-amino-2,3-dideoxy-alpha-D-glucuronate + 2-Oxoglutarate (R10141, EC 2.6.1.98). Catalysed by UDP-2-acetamido-2-deoxy-ribo-hexuluronate aminotransferase: GWR21_23035.
  UDP-N-acetyl-alpha-D-glucosamine <=> UDP-N-acetyl-D-mannosamine (R00420, EC 5.1.3.14). Catalysed by UDP-N-acetylglucosamine 2-epimerase (non-hydrolysing): wecB (GWR21_01330).
  D-Mannose 1-phosphate <=> GDP-mannose. GTP + D-Mannose 1-phosphate <=> Diphosphate + GDP-mannose (R00885, EC 2.7.7.13). Catalysed by mannose-1-phosphate guanylyltransferase: GWR21_19460, GWR21_27055.

This pathway is O-Antigen nucleotide sugar biosynthesis - Chitinophaga agri.
KEGG pathway chih00541
Class: Metabolism > Glycan biosynthesis and metabolism

Modules complete in this genome
  CMP-KDO biosynthesis, ribulose-5P => CMP-KDO (M00063)
  dTDP-L-Rha biosynthesis, Glc-1P => dTDP-L-Rha (M00793)
  UDP-L-FucNAc biosynthesis, UDP-GlcNAc => UDP-L-FucNAc (M00923)
  GDP-L-Fuc biosynthesis, GDP-Man => GDP-L-Fuc (M01016)
  GDP-DDmanHep biosynthesis, sedoheptulose-7P => GDP-DDmanHep (M01028)
